# Cornified envelope formation - Ursus maritimus (polar bear)
KEGG pathway umr04382
Organism: Ursus maritimus (polar bear) (Eukaryotes > Animals > Mammals > Carnivora)
The steps and any description are KEGG's general ones. This genome's genes are matched to them by orthology.
Class: Organismal Systems > Development and regeneration

## Interactions and regulation (reference wiring, genes placed by orthology)
Key: -> activation, -| inhibition, => induced expression, =| repressed expression, --- binding, -+- dissociation, ..> indirect effect, -/- lost interaction, ... state change.
Ultra-long-chain omega-hydroxy fatty acid --- the complex of KRT5/103675656 [KRT2] + DSG1 group (DSG1, DSG2, DSG3, DSG4)

## Genes
SPTLC1 (103663198): serine palmitoyltransferase 1 isoform X1 [K00654; EC 2.3.1.50]
SPTLC2 (103674021): serine palmitoyltransferase 2 [K00654; EC 2.3.1.50]
SPTLC3 (103674441): serine palmitoyltransferase 3 [K00654; EC 2.3.1.50]
UGCG (103678658): ceramide glucosyltransferase [K00720; EC 2.4.1.80]
GBA1 (103668373): lysosomal acid glucosylceramidase isoform X1 [K01201; EC 3.2.1.45]
FURIN (103660267): furin [K01349; EC 3.4.21.75]
CAPN1 (103679450): calpain-1 catalytic subunit [K01367; EC 3.4.22.52]
BLMH (103667396): bleomycin hydrolase isoform X1 [K01372; EC 3.4.22.40]
PADI3 (103666612): LOW QUALITY PROTEIN: protein-arginine deiminase type-3 [K01481; EC 3.5.3.15]
PADI1 (103666613): protein-arginine deiminase type-1 [K01481; EC 3.5.3.15]
PADI6 (103666826): protein-arginine deiminase type-6 [K01481; EC 3.5.3.15]
PADI2 (103666827): protein-arginine deiminase type-2 [K01481; EC 3.5.3.15]
HAL (103660123): histidine ammonia-lyase [K01745; EC 4.3.1.3]
PPP2R1A (103657330): serine/threonine-protein phosphatase 2A 65 kDa regulatory subunit A alpha isoform isoform X5 [K03456]
PPP2R1B (103662531): serine/threonine-protein phosphatase 2A 65 kDa regulatory subunit A beta isoform isoform X1 [K03456]
PPP2R2C (103658340): protein phosphatase 2, regulatory subunit B, gamma [K04354]
PPP2R2D (103658377): serine/threonine-protein phosphatase 2A 55 kDa regulatory subunit B delta isoform isoform X3 [K04354]
PPP2R2B (103663691): serine/threonine-protein phosphatase 2A 55 kDa regulatory subunit B beta isoform isoform X1 [K04354]
PPP2R2A (103673291): serine/threonine-protein phosphatase 2A 55 kDa regulatory subunit B alpha isoform isoform X1 [K04354]
PPP2CB (103659105): serine/threonine-protein phosphatase 2A catalytic subunit beta isoform [K04382; EC 3.1.3.16]
PPP2CA (121100753): serine/threonine-protein phosphatase 2A catalytic subunit alpha isoform [K04382; EC 3.1.3.16]
CASP14 (103677182): caspase-14 [K04401; EC 3.4.22.-]
KDSR (103675840): 3-ketodihydrosphingosine reductase [K04708; EC 1.1.1.102]
TGM1 (103679327): protein-glutamine gamma-glutamyltransferase K [K05619; EC 2.3.2.13]
TGM3 (103674507): protein-glutamine gamma-glutamyltransferase E [K05620; EC 2.3.2.13]
TGM5 (103673406): protein-glutamine gamma-glutamyltransferase 5 [K05622; EC 2.3.2.13]
ABCA12 (103662791): ATP-binding cassette sub-family A member 12 [K05646]
TJP1 (103659975): tight junction protein ZO-1 isoform X1 [K05701]
CLDN10 (103657652): claudin-10 isoform X1 [K06087]
CLDN12 (103658703): claudin-12 [K06087]
CLDN7 (103660466): claudin-7 [K06087]
CLDN20 (103660868): claudin-20 [K06087]
CLDN25 (103662524): putative claudin-25 [K06087]
CLDN34 (103668088): claudin-34 [K06087]
CLDN9 (103668507): claudin-9 [K06087]
CLDN6 (103668508): claudin-6 [K06087]
CLDN2 (103668919): claudin-2 [K06087]
CLDN15 (103670199): claudin-15 isoform X1 [K06087]
CLDN3 (103670226): claudin-3 [K06087]
CLDN4 (103670227): claudin-4 [K06087]
CLDN19 (103670827): claudin-19 isoform X1 [K06087]
CLDN17 (103673083): claudin-17 [K06087]
CLDN8 (103673084): claudin-8 [K06087]
CLDN14 (103673231): claudin-14 [K06087]
CLDN16 (103676021): LOW QUALITY PROTEIN: claudin-16 [K06087]
CLDN1 (103676022): claudin-1 [K06087]
CLDN11 (103676154): claudin-11 [K06087]
CLDN18 (103678739): claudin-18 isoform X2 [K06087]
CLDN22 (103679726): claudin-22 [K06087]
CLDN5 (121099919): LOW QUALITY PROTEIN: claudin-5 [K06087]
CLDN23 (121105626): claudin-23 [K06087]
OCLN (103663872): occludin isoform X1 [K06088]
COL4A2 (103657624): collagen alpha-2(IV) chain [K06237]
COL4A1 (103657625): collagen alpha-1(IV) chain isoform X1 [K06237]
COL4A3 (103662858): LOW QUALITY PROTEIN: collagen alpha-3(IV) chain [K06237]
COL4A4 (103662859): collagen alpha-4(IV) chain [K06237]
COL4A5 (103668926): collagen alpha-5(IV) chain [K06237]
103668927: collagen type IV alpha [K06237]
103660581: laminin, alpha 3/5 [K06240]
LAMA3 (103664853): laminin subunit alpha-3 [K06240]
LAMB3 (103672489): laminin subunit beta-3 [K06244]
LAMC2 (103672510): laminin subunit gamma-2 [K06246]
ITGA6 (103659892): integrin alpha-6 isoform X1 [K06485]
ITGB4 (103665746): integrin beta-4 [K06525]
DSG1 (103663241): desmoglein 1 [K07596]
DSG2 (103664986): desmoglein 2 [K07597]
DSG3 (103664980): desmoglein 3 [K07598]
DSG4 (103664972): desmoglein 4 [K07599]
DSC1 (103663231): desmocollin 1 [K07600]
COL17A1 (103659138): collagen alpha-1(XVII) chain [K07603]
KRT28 (103661924): keratin, type I cytoskeletal 28 [K07604]
KRT12 (103662012): keratin, type I cytoskeletal 12 [K07604]
103662255: keratin, type I cytoskeletal 27 [K07604]
103672543: keratin, type I cuticular Ha1 [K07604]
103672546: keratin, type I cuticular Ha8-like [K07604]
103672547: keratin, type I cuticular Ha7-like isoform X1 [K07604]
KRT32 (103672549): keratin, type I cuticular Ha2 [K07604]
KRT36 (103672550): keratin, type I cuticular Ha6 [K07604]
KRT9 (103672553): keratin, type I cytoskeletal 9 [K07604]
103672605: keratin, type I cytoskeletal 13 [K07604]
103672608: keratin, type I cytoskeletal 42 [K07604]
121104929: keratin, type I cytoskeletal 17 [K07604]
KRT5 (103675653): keratin, type II cytoskeletal 5 [K07605]
103675656: keratin, type II cytoskeletal 1b [K07605]
ALOX12B (103660487): arachidonate 12-lipoxygenase, 12R-type [K08021; EC 1.13.11.-]
PRSS8 (121103670): prostasin [K08664; EC 3.4.21.-]
ST14 (103660745): suppressor of tumorigenicity 14 protein [K08670; EC 3.4.21.109]
PCSK6 (103660036): proprotein convertase subtilisin/kexin type 6 isoform X1 [K08672; EC 3.4.21.-]
EPHX2 (103675990): bifunctional epoxide hydrolase 2 [K08726; EC 3.3.2.10, 3.1.3.76]
SLC27A4 (103670442): long-chain fatty acid transport protein 4 [K08745; EC 6.2.1.-]
SLC27A1 (103675177): long-chain fatty acid transport protein 1 [K08745; EC 6.2.1.-]
JUP (103672610): junction plakoglobin [K10056]
ELOVL1 (103670810): elongation of very long chain fatty acids protein 1 [K10247; EC 2.3.1.199]
ELOVL4 (103657419): elongation of very long chain fatty acids protein 4 [K10249; EC 2.3.1.199]
DSP (103665148): desmoplakin [K10381]
DST (103663978): dystonin [K10382]
EVPL (103665947): envoplakin [K10383]
PPL (103668819): periplakin [K10386]
PKP1 (103657771): plakophilin 1 [K10387]
PLEC (103656706): plectin [K10388]
PPP2R3C (103666113): serine/threonine-protein phosphatase 2A regulatory subunit B'' subunit gamma isoform X1 [K11583]
PPP2R3B (103666328): serine/threonine-protein phosphatase 2A regulatory subunit B'' subunit beta [K11583]
PPP2R3A (103678867): serine/threonine-protein phosphatase 2A regulatory subunit B'' subunit alpha [K11583]
PPP2R5C (103656765): serine/threonine-protein phosphatase 2A 56 kDa regulatory subunit gamma isoform isoform X4 [K11584]
PPP2R5D (103664157): serine/threonine-protein phosphatase 2A 56 kDa regulatory subunit delta isoform [K11584]
PPP2R5E (103672380): serine/threonine-protein phosphatase 2A 56 kDa regulatory subunit epsilon isoform isoform X1 [K11584]
PPP2R5A (103672470): serine/threonine-protein phosphatase 2A 56 kDa regulatory subunit alpha isoform [K11584]
PPP2R5B (103679434): serine/threonine-protein phosphatase 2A 56 kDa regulatory subunit beta isoform isoform X1 [K11584]
PKP2 (103656158): plakophilin 2 [K12642]
ABHD5 (103681115): 1-acylglycerol-3-phosphate O-acyltransferase ABHD5 isoform X1 [K13699; EC 2.3.1.51]
COL7A1 (103675109): collagen alpha-1(VII) chain [K16628]
PNPLA1 (103665449): omega-hydroxyceramide transacylase [K16813; EC 2.3.1.296]
GBA2 (103667086): non-lysosomal glucosylceramidase isoform X1 [K17108; EC 3.2.1.45]
S100A10 (103667495): protein S100-A10 [K17274]
103674953: protein S100-A10 [K17274]
103677197: cytochrome P450 4F22 isoform X1 [K17731; EC 1.14.14.177]
TCHH (103667492): trichohyalin [K18626]
ALOXE3 (103660488): hydroperoxide isomerase ALOXE3 isoform X1 [K18684; EC 4.2.1.152, 5.4.4.7]
S100A7 (103668431): protein S100-A7 [K21126]
S100A8 (103668432): protein S100-A8 [K21127]
S100A9 (103668436): protein S100-A9 [K21128]
103677203: epoxide hydrolase 3 isoform X1 [K22368; EC 3.3.2.10]
CDSN (103665016): corneodesmosin [K23457]
S100A1 (121103894): protein S100-A1 [K23758]
S100A2 (103668425): protein S100-A2 [K23759]
S100A3 (103668427): protein S100-A3 [K23760]
S100A4 (103668428): protein S100-A4 [K23761]
S100A5 (103668429): protein S100-A5 [K23762]
S100A6 (103668430): protein S100-A6 [K23764]
S100A11 (103667494): protein S100-A11/13 [K23765]
S100A13 (103668421): protein S100-A11/13 [K23765]
103668435: protein S100-A12 [K23766]
S100A16 (103668423): protein S100-A16 [K23768]
TCHHL1 (103667493): trichohyalin-like protein 1 [K23769]
SDR9C7 (103656402): short-chain dehydrogenase/reductase family 9C member 7 [K24425; EC 1.1.1.-]
CERS3 (103659988): ceramide synthase 3 [K24622; EC 2.3.1.297, 2.3.1.298]
IVL (103667587): involucrin [K28330]
103667484: small proline-rich protein [K28331]
SPRR4 (121101994): small proline-rich protein [K28331]
KAZN (103666848): kazrin [K28344]
PKP3 (103671084): plakophilin 3 [K28841]
